Ribosome - Carbonicoccus zhangzhihongae
KEGG pathway czn03010
Organism: Carbonicoccus zhangzhihongae (Prokaryotes > Bacteria > Actinomycetota > Carbonicoccus)
Derived from the reference map by orthology, which does not show that the pathway is active here.
Only part of this genome's gene assignments is listed here.
Class: Genetic Information Processing > Translation

[Genes]
- rplK (ACQBAR_14730): large subunit ribosomal protein L11 [K02867]
- rplN (ACQBAR_14495): large subunit ribosomal protein L14 [K02874]
- rplP (ACQBAR_14525): large subunit ribosomal protein L16 [K02878]
- rpmB (ACQBAR_11065): large subunit ribosomal protein L28 [K02902]
- rpmE (ACQBAR_07570): large subunit ribosomal protein L31 [K02909]
- rpmG (ACQBAR_14770): large subunit ribosomal protein L33 [K02913]
- rpmJ (ACQBAR_14360): large subunit ribosomal protein L36 [K02919]
- rpsA (ACQBAR_11845): small subunit ribosomal protein S1 [K02945]
- rpsL (ACQBAR_14605): small subunit ribosomal protein S12 [K02950]
- rpsS (ACQBAR_14540): small subunit ribosomal protein S19 [K02965]
- rpsG (ACQBAR_14600): small subunit ribosomal protein S7 [K02992]
- rpsH (ACQBAR_14475): small subunit ribosomal protein S8 [K02994]
